CDP-diacylglycerol biosynthesis in Caulobacter vibrioides CB15

Class: Phospholipid metabolism. Proteins placed by automatic annotation (unreviewed entries).

Sub-pathway: CDP-diacylglycerol from sn-glycerol 3-phosphate
Step 3 of 3: phosphatidate cytidylyltransferase (EC 2.7.7.41). Genes: CC_1918 (Q9A708)
  a 1,2-diacyl-sn-glycero-3-phosphate + CTP + H(+) = a CDP-1,2-diacyl-sn-glycerol + diphosphate [RHEA:16229]
